Sulfate assimilation in Tolypocladium paradoxum

Class: Sulfur metabolism. Proteins placed by automatic annotation (unreviewed entries).

Member: adenylyl-sulfate kinase (EC 2.7.1.25); sulfate adenylyltransferase (EC 2.7.7.4). Genes: MET3 (TPAR_02220, A0A2S4L541)
  adenosine 5'-phosphosulfate + ATP = 3'-phosphoadenylyl sulfate + ADP + H(+) [RHEA:24152]
  sulfate + ATP + H(+) = adenosine 5'-phosphosulfate + diphosphate [RHEA:18133]
